A KEGG organism pathway
Organism: Mixta theicola (Prokaryotes > Bacteria > Enterobacteria > Mixta)
Derived from the reference map by orthology, which does not show that the pathway is active here.

[Reactions]
  1D-myo-Inositol 3-phosphate => myo-Inositol. 1D-myo-Inositol 3-phosphate + H2O <=> myo-Inositol + Orthophosphate (R01187, EC 3.1.3.25). Catalysed by myo-inositol-1(or 4)-monophosphatase: suhB (C7M52_00491).
  Inositol 1-phosphate => myo-Inositol. Inositol 1-phosphate + H2O <=> myo-Inositol + Orthophosphate (R01185, EC 3.1.3.25). Catalysed by myo-inositol-1(or 4)-monophosphatase: suhB.
  myo-Inositol <=> 2,4,6/3,5-Pentahydroxycyclohexanone. myo-Inositol + NAD+ <=> 2,4,6/3,5-Pentahydroxycyclohexanone + NADH + H+ (R01183, EC 1.1.1.18). Catalysed by myo-inositol 2-dehydrogenase / D-chiro-inositol 1-dehydrogenase: iolG_1 (C7M52_00423), iolG_2 (C7M52_03260).
  2,4,6/3,5-Pentahydroxycyclohexanone <=> 3D-3,5/4-Trihydroxycyclohexane-1,2-dione. 2,4,6/3,5-Pentahydroxycyclohexanone <=> 3D-3,5/4-Trihydroxycyclohexane-1,2-dione + H2O (R02782, EC 4.2.1.44). Catalysed by inosose dehydratase: iolE (C7M52_03258).
  3D-3,5/4-Trihydroxycyclohexane-1,2-dione => 5-Deoxy-D-glucuronate. 3D-3,5/4-Trihydroxycyclohexane-1,2-dione + H2O <=> 5-Deoxy-D-glucuronate (R08603, EC 3.7.1.22). Catalysed by 3D-(3,5/4)-trihydroxycyclohexane-1,2-dione acylhydrolase (decyclizing): iolD (C7M52_03261).
  5-Deoxy-D-glucuronate <=> 2-Deoxy-5-keto-D-gluconic acid (R08503, EC 5.3.1.30). Catalysed by 5-deoxy-glucuronate isomerase: iolB (C7M52_03264).
  2-Deoxy-5-keto-D-gluconic acid => 2-Deoxy-5-keto-D-gluconic acid 6-phosphate. 2-Deoxy-5-keto-D-gluconic acid + ATP <=> 2-Deoxy-5-keto-D-gluconic acid 6-phosphate + ADP (R05661, EC 2.7.1.92). Catalysed by 5-dehydro-2-deoxygluconokinase: iolC (C7M52_03262).
  3-Oxopropanoate => Acetyl-CoA. 3-Oxopropanoate + CoA + NAD+ <=> Acetyl-CoA + CO2 + NADH + H+ (R00705, EC 1.2.1.18, 1.2.1.27). Catalysed by malonate-semialdehyde dehydrogenase (acetylating) / methylmalonate-semialdehyde dehydrogenase: bauC (C7M52_01014).
  3-Oxopropanoate => Acetyl-CoA. 3-Oxopropanoate + CoA + NADP+ <=> Acetyl-CoA + CO2 + NADPH + H+ (R00706, EC 1.2.1.18). Catalysed by malonate-semialdehyde dehydrogenase (acetylating) / methylmalonate-semialdehyde dehydrogenase: bauC.
  Glycerone phosphate => D-Glyceraldehyde 3-phosphate. D-Glyceraldehyde 3-phosphate <=> Glycerone phosphate (R01015, EC 5.3.1.1). Catalysed by triosephosphate isomerase (TIM): tpiA (C7M52_03717).
  myo-Inositol 4-phosphate => myo-Inositol. myo-Inositol 4-phosphate + H2O <=> myo-Inositol + Orthophosphate (R01186, EC 3.1.3.25). Catalysed by myo-inositol-1(or 4)-monophosphatase: suhB.
  1D-chiro-Inositol <=> 1-Keto-D-chiro-inositol. 1D-chiro-Inositol + NAD+ <=> 1-Keto-D-chiro-inositol + NADH + H+ (R09951, EC 1.1.1.369). Catalysed by myo-inositol 2-dehydrogenase / D-chiro-inositol 1-dehydrogenase: iolG_1, iolG_2.
  1-Keto-D-chiro-inositol <=> 2,4,6/3,5-Pentahydroxycyclohexanone (R09952, EC 5.3.99.11). Catalysed by 2-keto-myo-inositol isomerase: iolI (C7M52_03265).

Name of this pathway: Inositol phosphate metabolism - Mixta theicola
KEGG pathway mthi00562
Class: Metabolism > Carbohydrate metabolism
